Organism: Hymenobacter psychrotolerans DSM 18569. Proteins placed by automatic annotation (unreviewed entries).

Sub-pathway: pyridoxal 5'-phosphate from pyridoxine 5'-phosphate
Step 1 of 1: pyridoxal 5'-phosphate synthase (EC 1.4.3.5). Genes: pdxH (SAMN02746009_03982, A0A1M7G8Z7)
  pyridoxine 5'-phosphate + O2 = pyridoxal 5'-phosphate + H2O2 [RHEA:15149]
  pyridoxamine 5'-phosphate + O2 + H2O = pyridoxal 5'-phosphate + H2O2 + NH4(+) [RHEA:15817]

Pathway: pyridoxal 5'-phosphate salvage (cofactor metabolism) in Hymenobacter psychrotolerans DSM 18569.
